Organism: Saccharum spontaneum
Source: MapMan bin assignment (PLAZA 5.0)

Genes assigned to this bin (262):
Sspon.02G0045760-2D, Sspon.05G0016420-3C, Sspon.04G0029800-1B, Sspon.05G0016420-1A, Sspon.08G0016780-1A, Sspon.08G0021240-2D, Sspon.05G0010410-2D, Sspon.02G0006370-2C, Sspon.05G0016430-1A, Sspon.02G0054590-1P, Sspon.08G0009170-1A, Sspon.02G0045760-1B, Sspon.07G0000440-2B, Sspon.02G0012000-3C, Sspon.04G0004780-1A, Sspon.08G0009270-2C, Sspon.03G0015960-1A, Sspon.08G0009180-1A, Sspon.03G0032290-1B, Sspon.03G0026330-1B, Sspon.03G0030260-1B, Sspon.04G0004530-1A, Sspon.02G0012030-1A, Sspon.04G0004780-3C, Sspon.04G0012340-1A,
Sspon.06G0019420-1B, Sspon.07G0000440-1A, Sspon.02G0006330-3D, Sspon.02G0006390-2P, Sspon.07G0025740-1B, Sspon.08G0009300-2B, Sspon.03G0027140-1B, Sspon.02G0032020-1P, Sspon.03G0005380-4D, Sspon.03G0020240-1A, Sspon.05G0024310-1B, Sspon.05G0017920-1A, Sspon.06G0019420-2C, Sspon.03G0005380-2B, Sspon.07G0012460-1A, Sspon.02G0001850-1A, Sspon.03G0027190-2C, Sspon.03G0009670-2C, Sspon.02G0006380-1A, Sspon.02G0044670-1B, Sspon.08G0016350-2B, Sspon.01G0008410-1P, Sspon.01G0008410-2D, Sspon.02G0032040-1A, Sspon.02G0013530-1A,
Sspon.08G0001120-4D, Sspon.02G0044870-3D, Sspon.08G0016830-1A, Sspon.05G0000280-1A, Sspon.08G0009210-2B, Sspon.05G0016420-4D, Sspon.04G0020430-1A, Sspon.06G0003470-3D, Sspon.07G0012460-2D, Sspon.06G0003470-2B, Sspon.02G0006390-1A, Sspon.08G0005960-2C, Sspon.03G0008990-1P, Sspon.05G0027140-2C, Sspon.08G0009180-3D, Sspon.02G0012000-4D, Sspon.05G0017920-3C, Sspon.07G0008290-2B, Sspon.03G0008990-3C, Sspon.05G0029200-2C, Sspon.06G0035350-1D, Sspon.07G0008290-4D, Sspon.03G0009670-1P, Sspon.03G0027150-2C, Sspon.02G0032020-3C,
Sspon.08G0009270-3D, Sspon.05G0027140-1B, Sspon.04G0004750-1A, Sspon.07G0008290-3C, Sspon.02G0006390-2B, Sspon.03G0030260-2C, Sspon.02G0001850-2B, Sspon.07G0022790-1B, Sspon.03G0032290-2C, Sspon.03G0005380-1P, Sspon.04G0003200-4D, Sspon.04G0004750-4D, Sspon.01G0008410-1A, Sspon.02G0012000-2B, Sspon.04G0004750-3C, Sspon.02G0001850-1P, Sspon.04G0004790-3C, Sspon.03G0008990-1A, Sspon.06G0006910-1A, Sspon.03G0009670-3D, Sspon.08G0001120-1P, Sspon.02G0032030-1A, Sspon.03G0027190-1B, Sspon.07G0008290-1T, Sspon.02G0008930-1A,
Sspon.03G0012450-2B, Sspon.01G0058280-1D, Sspon.03G0005380-1A, Sspon.08G0010170-1A, Sspon.02G0006390-1P, Sspon.01G0051770-2D, Sspon.02G0025950-2D, Sspon.02G0034190-2C, Sspon.04G0003200-2B, Sspon.07G0022790-2C, Sspon.05G0024310-2C, Sspon.02G0054590-1C, Sspon.03G0020240-2C, Sspon.02G0006350-3D, Sspon.02G0008930-3D, Sspon.04G0004310-1A, Sspon.02G0006380-2D, Sspon.03G0005380-3C, Sspon.08G0009160-2B, Sspon.08G0009290-2D, Sspon.07G0025020-1B, Sspon.08G0001120-3C, Sspon.03G0027150-1B, Sspon.06G0006910-3D, Sspon.08G0011470-1A,
Sspon.07G0002510-1A, Sspon.03G0012450-1P, Sspon.08G0009210-1A, Sspon.01G0008660-1A, Sspon.08G0009160-1A, Sspon.03G0006010-1A, Sspon.05G0010410-1A, Sspon.02G0001850-3C, Sspon.02G0012030-2B, Sspon.03G0026330-1P, Sspon.03G0007590-3D, Sspon.08G0009170-2D, Sspon.01G0051770-1C, Sspon.03G0033060-1B, Sspon.02G0036040-2D, Sspon.08G0009300-1A, Sspon.04G0004750-2B, Sspon.04G0004310-2C, Sspon.03G0008990-4D, Sspon.08G0010170-2B, Sspon.08G0009160-3D, Sspon.05G0017910-3D, Sspon.02G0008930-2B, Sspon.07G0025740-2D, Sspon.01G0004730-1A,
Sspon.02G0044870-1B, Sspon.03G0015960-2B, Sspon.01G0015640-2D, Sspon.04G0029800-2C, Sspon.01G0004730-3D, Sspon.02G0054590-2P, Sspon.02G0032020-2B, Sspon.08G0009270-1A, Sspon.02G0006390-3C, Sspon.06G0035360-1D, Sspon.06G0035340-1D, Sspon.08G0016350-3D, Sspon.03G0002840-1A, Sspon.08G0017010-1A, Sspon.04G0037960-1D, Sspon.05G0017920-2B, Sspon.05G0017910-1P, Sspon.03G0015960-4D, Sspon.06G0008030-1A, Sspon.08G0017010-2B, Sspon.01G0008420-1P, Sspon.07G0013800-2B, Sspon.02G0025950-1A, Sspon.01G0015640-1P, Sspon.05G0010400-1A,
Sspon.03G0009670-1A, Sspon.07G0013790-2B, Sspon.05G0029210-1B, Sspon.08G0009290-1A, Sspon.04G0004310-1P, Sspon.05G0017910-2C, Sspon.05G0000280-2C, Sspon.02G0014490-1A, Sspon.03G0015960-3C, Sspon.08G0001120-2B, Sspon.08G0030590-1D, Sspon.02G0012000-1A, Sspon.02G0013530-3C, Sspon.07G0022790-3D, Sspon.08G0005960-3D, Sspon.07G0013790-3C, Sspon.02G0014490-2B, Sspon.02G0006330-1A, Sspon.02G0055800-1D, Sspon.03G0009670-2P, Sspon.03G0010640-3C, Sspon.03G0007590-2B, Sspon.01G0008420-1A, Sspon.03G0026330-2C, Sspon.07G0013790-4D,
Sspon.04G0003200-1A, Sspon.04G0012340-2D, Sspon.08G0010170-3D, Sspon.07G0013790-1A, Sspon.04G0004310-3D, Sspon.08G0001120-1A, Sspon.02G0036040-1B, Sspon.08G0017010-1P, Sspon.08G0009180-2C, Sspon.05G0010400-2C, Sspon.07G0002520-2B, Sspon.02G0054590-2D, Sspon.05G0017920-1P, Sspon.04G0003200-3C, Sspon.07G0000440-3C, Sspon.01G0004730-2C, Sspon.06G0008030-2C, Sspon.02G0032020-4D, Sspon.04G0020430-2B, Sspon.02G0013530-4D, Sspon.03G0027200-1B, Sspon.02G0006390-4D, Sspon.02G0012030-4D, Sspon.05G0017910-1A, Sspon.03G0005380-2P,
Sspon.06G0006910-2C, Sspon.03G0007590-1A, Sspon.04G0004530-1P, Sspon.01G0015640-1A, Sspon.03G0020240-3D, Sspon.08G0021240-1B, Sspon.01G0008420-2D, Sspon.08G0009210-3C, Sspon.08G0016830-2B, Sspon.03G0010640-1A, Sspon.03G0008990-2B, Sspon.04G0004530-2D, Sspon.07G0021630-1B, Sspon.01G0051770-1P, Sspon.02G0014490-3D, Sspon.04G0004780-4D, Sspon.02G0032010-1A, Sspon.04G0004790-2B, Sspon.03G0002840-2B, Sspon.08G0005960-1A, Sspon.02G0006350-1A, Sspon.02G0006330-2C, Sspon.02G0044870-2C, Sspon.03G0012450-1A, Sspon.03G0033060-2C,
Sspon.02G0012030-3C, Sspon.08G0009300-1T, Sspon.02G0013530-2B, Sspon.02G0044670-2C, Sspon.05G0016420-2B, Sspon.04G0004780-2B, Sspon.02G0032020-1A, Sspon.05G0027140-3D, Sspon.04G0004790-1A, Sspon.08G0023570-1B, Sspon.08G0016350-1A, Sspon.03G0032290-3D

MapMan bin: Protein homeostasis > proteolysis > aspartic-type peptidase activities > A1-class protease (Pepsin)
Identifier: 19.4.3.1
Parent bin: Protein homeostasis > proteolysis > aspartic-type peptidase activities
